Uracil degradation via oxidative pathway in Ornithinimicrobium avium

Class: Pyrimidine metabolism. Proteins placed by automatic annotation (unreviewed entries).

Sub-pathway: malonate and urea from uracil
Step 2 of 3: barbiturase (EC 3.5.2.1). Genes: DV701_12635 (A0A345NP91)
  barbiturate + H2O = 3-oxo-3-ureidopropanoate [RHEA:18653]
